Organism: Pleurotus ostreatus. Proteins placed by automatic annotation (unreviewed entries).

Sub-pathway: dehydro-D-arabinono-1,4-lactone from D-arabinose
Step 2 of 2: D-arabinono-1,4-lactone oxidase (EC 1.1.3.37). Genes: ALO1 (PC9H_011562, A0A8H6ZNT5)
  D-arabinono-1,4-lactone + O2 = dehydro-D-arabinono-1,4-lactone + H2O2 + H(+) [RHEA:23756]

Pathway: D-erythroascorbate biosynthesis (cofactor biosynthesis) in Pleurotus ostreatus.
